Pyrimidine metabolism in Ochrobactrum pseudogrignonense K8
Subsystem of EMBL GEMs Ochrobactrum pseudogrignonense K8, a genome-scale metabolic model of Ochrobactrum pseudogrignonense K8. It holds 3 reactions and 2 genes.
The model file names no subsystems; reactions are grouped by the subsystem or pathway that their identifiers have in BiGG, VMH, KEGG or MetaCyc, so a group may be only a fragment of its pathway.

reaction | equation | compartment | EC | gene rule | PMID
DCMP deaminase | DCMP + H+ + H2O <=> DUMP + Ammonium | cytosol | 3.5.4.12 | WP_064320259.1 | -
ITP:cytidine 5'-phosphotransferase | Cytidine + ITP => CMP + H+ + IDP | cytosol | 2.7.1.48 | WP_064320014.1 | -
Uridine kinase (ITP:Uridine) | ITP + Uridine => H+ + IDP + UMP | cytosol | 2.7.1.48 | WP_064320014.1 | -

Genes: WP_064320259.1, WP_064320014.1